Organism: Asticcacaulis taihuensis. Proteins placed by automatic annotation (unreviewed entries).

Sub-pathway: isocitrate from oxaloacetate
Step 1 of 2: citrate synthase (unknown stereospecificity) (EC 2.3.3.16); citrate (Si)-synthase (EC 2.3.3.1). Genes: SAMN02927928_0497 (A0A1G4PMJ4)
  oxaloacetate + acetyl-CoA + H2O = citrate + CoA + H(+) [RHEA:16845]
Step 1 of 2: citrate synthase (unknown stereospecificity) (EC 2.3.3.16); citrate (Si)-synthase (EC 2.3.3.1); 2-methylcitrate synthase (EC 2.3.3.5). Genes: SAMN02927928_1068 (A0A1G4QAX3)
  oxaloacetate + acetyl-CoA + H2O = citrate + CoA + H(+) [RHEA:16845]
  propanoyl-CoA + oxaloacetate + H2O = (2S,3S)-2-methylcitrate + CoA + H(+) [RHEA:23780]
Step 2 of 2: aconitate hydratase (EC 4.2.1.3); 2-methylisocitrate dehydratase (EC 4.2.1.99). Genes: SAMN02927928_3277 (A0A1G4T519)
  citrate = D-threo-isocitrate [RHEA:10336]
  (2S,3R)-3-hydroxybutane-1,2,3-tricarboxylate = 2-methyl-cis-aconitate + H2O [RHEA:17941]

Sub-pathway: succinate from succinyl-CoA (ligase route)
Step 1 of 1: succinate--CoA ligase (ADP-forming) (EC 6.2.1.5); succinate--CoA ligase (GDP-forming) (EC 6.2.1.4). Genes: sucD (SAMN02927928_1990, A0A1G4RJ91)
  succinate + ATP + CoA = succinyl-CoA + ADP + phosphate [RHEA:17661]
  GTP + succinate + CoA = succinyl-CoA + GDP + phosphate [RHEA:22120]
Step 1 of 1: succinate--CoA ligase (ADP-forming) (EC 6.2.1.5); succinate--CoA ligase (GDP-forming) (EC 6.2.1.4); malate--CoA ligase (EC 6.2.1.9). Genes: sucC (SAMN02927928_1991, A0A1G4RJQ0)
  succinate + ATP + CoA = succinyl-CoA + ADP + phosphate [RHEA:17661]
  GTP + succinate + CoA = succinyl-CoA + GDP + phosphate [RHEA:22120]
  (S)-malate + ATP + CoA = (S)-malyl-CoA + ADP + phosphate [RHEA:26193]

Sub-pathway: fumarate from succinate (eukaryal route)
Step 1 of 1: succinate dehydrogenase (EC 1.3.5.1). Genes: SAMN02927928_2754 (A0A1G4SNR7), SAMN02927928_2755 (A0A1G4SPZ0)
  a quinone + succinate = fumarate + a quinol [RHEA:40523]

Sub-pathway: (S)-malate from fumarate
Step 1 of 1: fumarate hydratase (EC 4.2.1.2). Genes: fumC (SAMN02927928_1569, A0A1G4QW76)
  (S)-malate = fumarate + H2O [RHEA:12460]

Not placed at a step:
Other members. Genes: SAMN02927928_2753 (A0A1G4SNR0), SAMN02927928_3266 (A0A1G4T6H4)

Pathway: tricarboxylic acid cycle (carbohydrate metabolism) in Asticcacaulis taihuensis.
